Organism: Erigeron canadensis
Source: MapMan bin assignment (PLAZA 5.0)

Genes assigned to this bin (1):
- ECA246G3622

MapMan bin: RNA processing > RNA modification > mRNA methylation > adenosine N6-methylation > adenosine N6-methyltransferase complex > component MTA
Identifier: 16.5.8.1.1.1
Parent bin: RNA processing > RNA modification > mRNA methylation > adenosine N6-methylation > adenosine N6-methyltransferase complex
